Thyroid hormone biosynthesis in Pangasianodon hypophthalmus

Class: Hormone biosynthesis. Proteins placed by automatic annotation (unreviewed entries).

Member: NAD(P)H oxidase (H2O2-forming) (EC 1.6.3.1). Genes: PHYPO_G00244480 (A0A5N5NEN1)
  NADPH + O2 + H(+) = H2O2 + NADP(+) [RHEA:11260]
  NADH + O2 + H(+) = H2O2 + NAD(+) [RHEA:11264]
